# Toluene degradation - Pseudanabaena galeata
KEGG pathway pgx00623
Organism: Pseudanabaena galeata (Prokaryotes > Bacteria > Cyanobacteriota > Pseudanabaena)
The steps and any description are KEGG's general ones. This genome's genes are matched to them by orthology.
Only part of this genome's gene assignments is listed here.
Class: Metabolism > Xenobiotics biodegradation and metabolism

## Reactions
* 3-Chloro-2-methyldienelactone => 3-Chloro-2-methylmaleylacetate. 3-Chloro-2-methyldienelactone + H2O <=> 3-Chloro-2-methylmaleylacetate (R09220, EC 3.1.1.45). Catalysed by carboxymethylenebutenolidase: OA858_01375.
* 2-Chloro-5-methyl-cis-dienelactone => 2-Chloro-5-methylmaleylacetate. 2-Chloro-5-methyl-cis-dienelactone + H2O <=> 2-Chloro-5-methylmaleylacetate (R09222, EC 3.1.1.45). Catalysed by carboxymethylenebutenolidase: OA858_01375.
